# Piwil1
Organism: Mus musculus (translated from human by orthology)
Evidence: text mining, prediction, high-throughput screens or automatic expansion of pathway diagrams; not curated as such by hand
Identifier: Q9JMB7
Protein name: Piwi-like protein 1

Text-mined or predicted regulation:
- Runx1 regulates transcription of Piwil1 [PAZAR, DoRothEA confidence D; PMID 20019798]
- Transcription factors without a cited paper, each regulates transcription of Piwil1: Cebpa, Ctcf, E2f1, Egr1, Foxa1, Gata3, Stat1 [PAZAR, DoRothEA confidence D]